Organism: Cucumis sativus L.
Source: MapMan bin assignment (PLAZA 5.0)

Genes assigned to this bin (1):
- CsaV3_5G036840

MapMan bin: RNA biosynthesis > RNA polymerase III-dependent transcription > transcription factor (TFIIIa)
Identifier: 15.4.2
Parent bin: RNA biosynthesis > RNA polymerase III-dependent transcription
